EMBL GEMs Leucobacter komagatae VKM ST2845: Glycerophospholipid metabolism
Organism: Leucobacter komagatae VKM ST2845
82 reactions and 13 genes.
The model file names no subsystems; reactions are grouped by the subsystem or pathway that their identifiers have in BiGG, VMH, KEGG or MetaCyc, so a group may be only a fragment of its pathway.

1. 2-acyl-glycerophospho-ethanolamine acyltransferase (n-C12:0) (2AGPEAT120)
   2-Acyl-sn-glycero-3-phosphoethanolamine (n-C12:0) + ATP + Dodecanoate (n-C12:0) → AMP + Phosphatidylethanolamine (didodecanoyl, n-C12:0) + Diphosphate  (cytosol)
   Genes: WP_052492463.1 or WP_084767069.1

2. 2-acyl-glycerophospho-ethanolamine acyltransferase (n-C14:0) (2AGPEAT140)
   2-Acyl-sn-glycero-3-phosphoethanolamine (n-C14:0) + ATP + Tetradecanoate (n-C14:0) → AMP + Phosphatidylethanolamine (ditetradecanoyl, n-C14:0) + Diphosphate  (cytosol)
   Genes: WP_052492463.1 or WP_084767069.1

3. 2-acyl-glycerophospho-ethanolamine acyltransferase (n-C14:1) (2AGPEAT141)
   2-Acyl-sn-glycero-3-phosphoethanolamine (n-C14:1) + ATP + Tetradecenoate (n-C14:1) → AMP + Phosphatidylethanolamine (ditetradec-7-enoyl, n-C14:1) + Diphosphate  (cytosol)
   Genes: WP_052492463.1 or WP_084767069.1

4. 2-acyl-glycerophospho-ethanolamine acyltransferase (n-C16:1) (2AGPEAT161)
   2-Acyl-sn-glycero-3-phosphoethanolamine (n-C16:1) + ATP + Hexadecenoate (n-C16:1) → AMP + Phosphatidylethanolamine (dihexadec-9enoyl, n-C16:1) + Diphosphate  (cytosol)
   Genes: WP_052492463.1 or WP_084767069.1

5. 2-acyl-glycerophospho-ethanolamine acyltransferase (n-C18:1) (2AGPEAT181)
   2-Acyl-sn-glycero-3-phosphoethanolamine (n-C18:1) + ATP + Octadecenoate (n-C18:1) → AMP + Phosphatidylethanolamine (dioctadec-11-enoyl, n-C18:1) + Diphosphate  (cytosol)
   Genes: WP_052492463.1 or WP_084767069.1

6. 2-acyl-glycerophospho-glycerol acyltransferase (n-C12:0) (2AGPGAT120)
   2-Acyl-sn-glycero-3-phosphoglycerol (n-C12:0) + ATP + Dodecanoate (n-C12:0) → AMP + Phosphatidylglycerol (didodecanoyl, n-C12:0) + Diphosphate  (cytosol)
   Genes: WP_052492463.1 or WP_084767069.1

7. 2-acyl-glycerophospho-glycerol acyltransferase (n-C14:0) (2AGPGAT140)
   2-Acyl-sn-glycero-3-phosphoglycerol (n-C14:0) + ATP + Tetradecanoate (n-C14:0) → AMP + Phosphatidylglycerol (ditetradecanoyl, n-C14:0) + Diphosphate  (cytosol)
   Genes: WP_052492463.1 or WP_084767069.1

8. 2-acyl-glycerophospho-glycerol acyltransferase (n-C14:1) (2AGPGAT141)
   2-Acyl-sn-glycero-3-phosphoglycerol (n-C14:1) + ATP + Tetradecenoate (n-C14:1) → AMP + Phosphatidylglycerol (ditetradec-7-enoyl, n-C14:1) + Diphosphate  (cytosol)
   Genes: WP_052492463.1 or WP_084767069.1

9. 2-acyl-glycerophospho-glycerol acyltransferase (n-C16:1) (2AGPGAT161)
   2-Acyl-sn-glycero-3-phosphoglycerol (n-C16:1) + ATP + Hexadecenoate (n-C16:1) → AMP + Phosphatidylglycerol (dihexadec-9-enoyl, n-C16:1) + Diphosphate  (cytosol)
   Genes: WP_052492463.1 or WP_084767069.1

10. 2-acyl-glycerophospho-glycerol acyltransferase (n-C18:1) (2AGPGAT181)
   2-Acyl-sn-glycero-3-phosphoglycerol (n-C18:1) + ATP + Octadecenoate (n-C18:1) → AMP + Phosphatidylglycerol (dioctadec-11-enoyl, n-C18:1) + Diphosphate  (cytosol)
   Genes: WP_052492463.1 or WP_084767069.1

11. Aldose reductase (acetol) (ALR4x)
   Acetol + H+ + Nicotinamide adenine dinucleotide - reduced → (R)-Propane-1,2-diol + Nicotinamide adenine dinucleotide  (cytosol)

12. Glycerophosphodiester phosphodiesterase (Glycerophosphocholine) (GPDDA1pp), EC 3.1.4.46
   Sn-Glycero-3-phosphocholine + H2O → Choline + Glycerol 3-phosphate + H+  (periplasm)
   Genes: WP_042544369.1

13. Glycerophosphodiester phosphodiesterase (Glycerophosphoethanolamine) (GPDDA2pp), EC 3.1.4.46
   Sn-Glycero-3-phosphoethanolamine + H2O → Ethanolamine + Glycerol 3-phosphate + H+  (periplasm)
   Genes: WP_042544369.1

14. Lysophospholipase L2 (2-acylglycerophosphoethanolamine, n-C16:0) (LPLIPAL2E160), EC 3.1.1.5
   2-Acyl-sn-glycero-3-phosphoethanolamine (n-C16:0) + H2O → Sn-Glycero-3-phosphoethanolamine + H+ + Hexadecanoate (n-C16:0)  (cytosol)
   Genes: WP_042544445.1

15. Glycerophosphodiester phosphodiesterase (Glycerophosphoethanolamine) (GPDDA2), EC 3.1.4.46
   Sn-Glycero-3-phosphoethanolamine + H2O → Ethanolamine + Glycerol 3-phosphate + H+  (cytosol)
   Genes: WP_042543225.1 or WP_042544369.1 or WP_052492615.1

16. Glycerol-3-phosphate acyltransferase (C12:0) (G3PAT120), EC 2.3.1.15
   Dodecanoyl-ACP (n-C12:0ACP) + Glycerol 3-phosphate → 1-dodecanoyl-sn-glycerol 3-phosphate + Acyl carrier protein  (cytosol)

17. 1-tetradecanoyl-sn-glycerol 3-phosphate O-acyltransferase (n-C12:0) (AGPAT120), EC 2.3.1.51
   1-dodecanoyl-sn-glycerol 3-phosphate + Dodecanoyl-ACP (n-C12:0ACP) → Acyl carrier protein + 1,2-didodecanoyl-sn-glycerol 3-phosphate  (cytosol)
   Genes: WP_042543987.1

18. Glycerol-3-phosphate acyltransferase (C14:0) (G3PAT140), EC 2.3.1.15
   Glycerol 3-phosphate + Myristoyl-ACP (n-C14:0ACP) → 1-tetradecanoyl-sn-glycerol 3-phosphate + Acyl carrier protein  (cytosol)

19. 1-tetradecanoyl-sn-glycerol 3-phosphate O-acyltransferase (n-C14:0) (AGPAT140), EC 2.3.1.51
   1-tetradecanoyl-sn-glycerol 3-phosphate + Myristoyl-ACP (n-C14:0ACP) → Acyl carrier protein + 1,2-ditetradecanoyl-sn-glycerol 3-phosphate  (cytosol)
   Genes: WP_042543987.1

20. Glycerol-3-phosphate acyltransferase (C14:1) (G3PAT141), EC 2.3.1.15
   Glycerol 3-phosphate + Cis-tetradec-7-enoyl-[acyl-carrier protein] (n-C14:1) → 1-tetradec-7-enoyl-sn-glycerol 3-phosphate + Acyl carrier protein  (cytosol)

21. 1-tetradec-7-enoyl-sn-glycerol 3-phosphate O-acyltransferase (n-C14:1) (AGPAT141), EC 2.3.1.51
   1-tetradec-7-enoyl-sn-glycerol 3-phosphate + Cis-tetradec-7-enoyl-[acyl-carrier protein] (n-C14:1) → Acyl carrier protein + 1,2-ditetradec-7-enoyl-sn-glycerol 3-phosphate  (cytosol)
   Genes: WP_042543987.1

22. Glycerol-3-phosphate acyltransferase (C16:0) (G3PAT160), EC 2.3.1.15
   Glycerol 3-phosphate + Palmitoyl-ACP (n-C16:0ACP) → 1-hexadecanoyl-sn-glycerol 3-phosphate + Acyl carrier protein  (cytosol)

23. 1-hexadecanoyl-sn-glycerol 3-phosphate O-acyltransferase (n-C16:0) (AGPAT160), EC 2.3.1.51
   1-hexadecanoyl-sn-glycerol 3-phosphate + Palmitoyl-ACP (n-C16:0ACP) → Acyl carrier protein + 1,2-dihexadecanoyl-sn-glycerol 3-phosphate  (cytosol)
   Genes: WP_042543987.1 or WP_042544227.1

24. CDP-diacylglycerol synthetase (n-C16:0) (DASYN160), EC 2.7.7.41
   CTP + H+ + 1,2-dihexadecanoyl-sn-glycerol 3-phosphate → CDP-1,2-dihexadecanoylglycerol + Diphosphate  (cytosol)
   Genes: WP_042542589.1

25. Phosphatidylglycerol synthase (n-C16:0) (PGSA160), EC 2.7.8.5
   CDP-1,2-dihexadecanoylglycerol + Glycerol 3-phosphate → CMP + H+ + Phosphatidylglycerophosphate (dihexadecanoyl, n-C16:0)  (cytosol)
   Genes: WP_042542434.1

26. Phosphatidylserine syntase (n-C16:0) (PSSA160), EC 2.7.8.8
   CDP-1,2-dihexadecanoylglycerol + L-Serine → CMP + H+ + Phosphatidylserine (dihexadecanoyl, n-C16:0)  (cytosol)

27. Phosphatidylserine decarboxylase (n-C16:0) (PSD160), EC 4.1.1.65
   H+ + Phosphatidylserine (dihexadecanoyl, n-C16:0) → CO2 + Phosphatidylethanolamine (dihexadecanoyl, n-C16:0)  (cytosol)

28. Glycerol-3-phosphate acyltransferase (C16:1) (G3PAT161), EC 2.3.1.15
   Glycerol 3-phosphate + Cis-hexadec-9-enoyl-[acyl-carrier protein] (n-C16:1) → 1-hexadec-9-enoyl-sn-glycerol 3-phosphate + Acyl carrier protein  (cytosol)

29. 1-hexadec-7-enoyl-sn-glycerol 3-phosphate O-acyltransferase (n-C16:1) (AGPAT161), EC 2.3.1.51
   1-hexadec-9-enoyl-sn-glycerol 3-phosphate + Cis-hexadec-9-enoyl-[acyl-carrier protein] (n-C16:1) → Acyl carrier protein + 1,2-dihexadec-9-enoyl-sn-glycerol 3-phosphate  (cytosol)
   Genes: WP_042543987.1

30. Glycerol-3-phosphate acyltransferase (C18:0) (G3PAT180), EC 2.3.1.15
   Glycerol 3-phosphate + Octadecanoyl-ACP (n-C18:0ACP) → 1-octadecanoyl-sn-glycerol 3-phosphate + Acyl carrier protein  (cytosol)

31. 1-octadecanoyl-sn-glycerol 3-phosphate O-acyltransferase (n-C18:0) (AGPAT180), EC 2.3.1.51
   1-octadecanoyl-sn-glycerol 3-phosphate + Octadecanoyl-ACP (n-C18:0ACP) → Acyl carrier protein + 1,2-dioctadecanoyl-sn-glycerol 3-phosphate  (cytosol)
   Genes: WP_042543987.1

32. CDP-diacylglycerol synthetase (n-C18:0) (DASYN180), EC 2.7.7.41
   CTP + H+ + 1,2-dioctadecanoyl-sn-glycerol 3-phosphate → CDP-1,2-dioctadecanoylglycerol + Diphosphate  (cytosol)

33. Phosphatidylglycerol synthase (n-C18:0) (PGSA180), EC 2.7.8.5
   CDP-1,2-dioctadecanoylglycerol + Glycerol 3-phosphate → CMP + H+ + Phosphatidylglycerophosphate (dioctadecanoyl, n-C18:0)  (cytosol)

34. Phosphatidylserine syntase (n-C18:0) (PSSA180), EC 2.7.8.8
   CDP-1,2-dioctadecanoylglycerol + L-Serine → CMP + H+ + Phosphatidylserine (dioctadecanoyl, n-C18:0)  (cytosol)

35. Phosphatidylserine decarboxylase (n-C18:0) (PSD180), EC 4.1.1.65
   H+ + Phosphatidylserine (dioctadecanoyl, n-C18:0) → CO2 + Phosphatidylethanolamine (dioctadecanoyl, n-C18:0)  (cytosol)

36. Glycerol-3-phosphate acyltransferase (C18:1) (G3PAT181), EC 2.3.1.15
   Glycerol 3-phosphate + Cis-octadec-11-enoyl-[acyl-carrier protein] (n-C18:1) → 1-octadec-11-enoyl-sn-glycerol 3-phosphate + Acyl carrier protein  (cytosol)

37. 1-octadec-7-enoyl-sn-glycerol 3-phosphate O-acyltransferase (n-C18:1) (AGPAT181), EC 2.3.1.51
   1-octadec-11-enoyl-sn-glycerol 3-phosphate + Cis-octadec-11-enoyl-[acyl-carrier protein] (n-C18:1) → Acyl carrier protein + 1,2-dioctadec-11-enoyl-sn-glycerol 3-phosphate  (cytosol)
   Genes: WP_042543987.1

38. CDP-diacylglycerol synthetase (n-C18:1) (DASYN181), EC 2.7.7.41
   CTP + H+ + 1,2-dioctadec-11-enoyl-sn-glycerol 3-phosphate → CDP-1,2-dioctadec-11-enoylglycerol + Diphosphate  (cytosol)

39. Phosphatidylglycerol synthase (n-C18:1) (PGSA181), EC 2.7.8.5
   CDP-1,2-dioctadec-11-enoylglycerol + Glycerol 3-phosphate → CMP + H+ + Phosphatidylglycerophosphate (dioctadec-11-enoyl, n-C18:1)  (cytosol)

40. Glycerol-3-phosphate dehydrogenase (NAD) (G3PD1), EC 1.1.1.94
   Glycerol 3-phosphate + Nicotinamide adenine dinucleotide ⇌ Dihydroxyacetone phosphate + H+ + Nicotinamide adenine dinucleotide - reduced  (cytosol)
   Genes: WP_042543232.1 or WP_042543988.1

41. 2-acyl-glycerophospho-ethanolamine acyltransferase (n-C16:0) (2AGPEAT160), EC 2.3.1.40
   2-Acyl-sn-glycero-3-phosphoethanolamine (n-C16:0) + ATP + Hexadecanoate (n-C16:0) → AMP + Phosphatidylethanolamine (dihexadecanoyl, n-C16:0) + Diphosphate  (cytosol)
   Genes: WP_052492463.1 or WP_084767069.1

42. 2-acyl-glycerophospho-glycerol acyltransferase (n-C16:0) (2AGPGAT160)
   2-Acyl-sn-glycero-3-phosphoglycerol (n-C16:0) + ATP + Hexadecanoate (n-C16:0) → AMP + Phosphatidylglycerol (dihexadecanoyl, n-C16:0) + Diphosphate  (cytosol)
   Genes: WP_052492463.1 or WP_084767069.1

43. Lysophospholipase L2 (2-acylglycerophosphoethanolamine, n-C18:0) (LPLIPAL2E180), EC 3.1.1.5
   2-Acyl-sn-glycero-3-phosphoethanolamine (n-C18:0) + H2O → Sn-Glycero-3-phosphoethanolamine + H+ + Octadecanoate (n-C18:0)  (cytosol)
   Genes: WP_042544445.1

44. 2-acyl-glycerophospho-ethanolamine acyltransferase (n-C18:0) (2AGPEAT180), EC 2.3.1.40
   2-Acyl-sn-glycero-3-phosphoethanolamine (n-C18:0) + ATP + Octadecanoate (n-C18:0) → AMP + Phosphatidylethanolamine (dioctadecanoyl, n-C18:0) + Diphosphate  (cytosol)
   Genes: WP_052492463.1 or WP_084767069.1

45. 2-acyl-glycerophospho-glycerol acyltransferase (n-C18:0) (2AGPGAT180)
   2-Acyl-sn-glycero-3-phosphoglycerol (n-C18:0) + ATP + Octadecanoate (n-C18:0) → AMP + Phosphatidylglycerol (dioctadecanoyl, n-C18:0) + Diphosphate  (cytosol)
   Genes: WP_052492463.1 or WP_084767069.1

46. Lysophospholipase L2 (2-acylglycerophosphoglycerol, n-C16:0) (LPLIPAL2G160)
   2-Acyl-sn-glycero-3-phosphoglycerol (n-C16:0) + H2O → Glycerophosphoglycerol + H+ + Hexadecanoate (n-C16:0)  (cytosol)

47. Glycerophosphodiester phosphodiesterase (Glycerophosphoglycerol) (GPDDA4), EC 3.1.4.46
   Glycerophosphoglycerol + H2O → Glycerol + Glycerol 3-phosphate + H+  (cytosol)
   Genes: WP_052492615.1

48. Phosphatidylglycerol phosphate phosphatase (periplasm, n-C16:0) (PGPP160pp), EC 3.1.3.27
   H2O + Phosphatidylglycerophosphate (dihexadecanoyl, n-C16:0) → Phosphatidylglycerol (dihexadecanoyl, n-C16:0) + Phosphate  (periplasm)

49. Phospholipase A1 (phosphatidylglycerol, n-C16:0) (periplasm) (PLIPA1G160pp)
   H2O + Phosphatidylglycerol (dihexadecanoyl, n-C16:0) → 2-Acyl-sn-glycero-3-phosphoglycerol (n-C16:0) + H+ + Hexadecanoate (n-C16:0)  (periplasm)

50. Phosphatidylglycerol phosphate phosphatase (periplasm, n-C18:0) (PGPP180pp), EC 3.1.3.27
   H2O + Phosphatidylglycerophosphate (dioctadecanoyl, n-C18:0) → Phosphatidylglycerol (dioctadecanoyl, n-C18:0) + Phosphate  (periplasm)

51. Cardiolipin synthase (periplasmic, n-C18:0) (CLPNS180pp)
   2 Phosphatidylglycerol (dioctadecanoyl, n-C18:0) ⇌ Cardiolipin (tetraoctadecanoyl, n-C18:0) + Glycerol  (periplasm)
   Genes: WP_042544980.1

52. Cardiolipin hydrolase (periplasm, n-C18:0) (CLPNH180pp)
   Cardiolipin (tetraoctadecanoyl, n-C18:0) + H2O → H+ + 1,2-dioctadecanoyl-sn-glycerol 3-phosphate + Phosphatidylglycerol (dioctadecanoyl, n-C18:0)  (periplasm)

53. Phospholipase A2 (phosphatidate, n-C18:0) (periplasm) (PLIPA2A180pp), EC 3.1.1.4
   H2O + 1,2-dioctadecanoyl-sn-glycerol 3-phosphate → 1-octadecanoyl-sn-glycerol 3-phosphate + H+ + Octadecanoate (n-C18:0)  (periplasm)

54. Lysophospholipase L1 (2-acylglycerophosphotidate, n-C18:0) (periplasm) (LPLIPAL1A180pp), EC 3.1.1.5
   1-octadecanoyl-sn-glycerol 3-phosphate + H2O → Glycerol 3-phosphate + H+ + Octadecanoate (n-C18:0)  (periplasm)

55. Phospholipase A1 (phosphatidylglycerol, n-C18:0) (periplasm) (PLIPA1G180pp)
   H2O + Phosphatidylglycerol (dioctadecanoyl, n-C18:0) → 2-Acyl-sn-glycero-3-phosphoglycerol (n-C18:0) + H+ + Octadecanoate (n-C18:0)  (periplasm)

56. Cardiolipin synthase (periplasmic, n-C18:1) (CLPNS181pp)
   2 Phosphatidylglycerol (dioctadec-11-enoyl, n-C18:1) ⇌ Cardiolipin (tetraoctadec-11-enoyl, n-C18:1) + Glycerol  (periplasm)
   Genes: WP_042544980.1

57. Cardiolipin hydrolase (periplasm, n-C18:1) (CLPNH181pp)
   Cardiolipin (tetraoctadec-11-enoyl, n-C18:1) + H2O → H+ + 1,2-dioctadec-11-enoyl-sn-glycerol 3-phosphate + Phosphatidylglycerol (dioctadec-11-enoyl, n-C18:1)  (periplasm)

58. Phospholipase A2 (phosphatidate, n-C18:1) (periplasm) (PLIPA2A181pp)
   H2O + 1,2-dioctadec-11-enoyl-sn-glycerol 3-phosphate → 1-octadec-11-enoyl-sn-glycerol 3-phosphate + H+ + Octadecenoate (n-C18:1)  (periplasm)

59. Lysophospholipase L1 (2-acylglycerophosphotidate, n-C18:1) (periplasm) (LPLIPAL1A181pp)
   1-octadec-11-enoyl-sn-glycerol 3-phosphate + H2O → Glycerol 3-phosphate + H+ + Octadecenoate (n-C18:1)  (periplasm)

60. Phospholipase A1 (phosphatidylglycerol, n-C18:1) (periplasm) (PLIPA1G181pp)
   H2O + Phosphatidylglycerol (dioctadec-11-enoyl, n-C18:1) → 2-Acyl-sn-glycero-3-phosphoglycerol (n-C18:1) + H+ + Octadecenoate (n-C18:1)  (periplasm)

61. Phosphatidylglycerol phosphate phosphatase (periplasm, n-C18:1) (PGPP181pp), EC 3.1.3.27
   H2O + Phosphatidylglycerophosphate (dioctadec-11-enoyl, n-C18:1) → Phosphatidylglycerol (dioctadec-11-enoyl, n-C18:1) + Phosphate  (periplasm)

62. Phospholipase A1 (phosphatidylethanolamine, n-C12:0) (periplasm) (PLIPA1E120pp)
   H2O + Phosphatidylethanolamine (didodecanoyl, n-C12:0) → 2-Acyl-sn-glycero-3-phosphoethanolamine (n-C12:0) + Dodecanoate (n-C12:0) + H+  (periplasm)

63. Phospholipase A1 (phosphatidylethanolamine, n-C14:0) (periplasm) (PLIPA1E140pp)
   H2O + Phosphatidylethanolamine (ditetradecanoyl, n-C14:0) → 2-Acyl-sn-glycero-3-phosphoethanolamine (n-C14:0) + H+ + Tetradecanoate (n-C14:0)  (periplasm)

64. Phospholipase A1 (phosphatidylethanolamine, n-C14:1) (periplasm) (PLIPA1E141pp)
   H2O + Phosphatidylethanolamine (ditetradec-7-enoyl, n-C14:1) → 2-Acyl-sn-glycero-3-phosphoethanolamine (n-C14:1) + H+ + Tetradecenoate (n-C14:1)  (periplasm)

65. Phospholipase A1 (phosphatidylethanolamine, n-C16:0) (periplasm) (PLIPA1E160pp), EC 3.1.1.32
   H2O + Phosphatidylethanolamine (dihexadecanoyl, n-C16:0) → 2-Acyl-sn-glycero-3-phosphoethanolamine (n-C16:0) + H+ + Hexadecanoate (n-C16:0)  (periplasm)

66. Phospholipase A1 (phosphatidylethanolamine, n-C16:1) (periplasm) (PLIPA1E161pp)
   H2O + Phosphatidylethanolamine (dihexadec-9enoyl, n-C16:1) → 2-Acyl-sn-glycero-3-phosphoethanolamine (n-C16:1) + H+ + Hexadecenoate (n-C16:1)  (periplasm)

67. Phospholipase A1 (phosphatidylethanolamine, n-C18:0) (periplasm) (PLIPA1E180pp), EC 3.1.1.32
   H2O + Phosphatidylethanolamine (dioctadecanoyl, n-C18:0) → 2-Acyl-sn-glycero-3-phosphoethanolamine (n-C18:0) + H+ + Octadecanoate (n-C18:0)  (periplasm)

68. Phospholipase A1 (phosphatidylethanolamine, n-C18:1) (periplasm) (PLIPA1E181pp)
   H2O + Phosphatidylethanolamine (dioctadec-11-enoyl, n-C18:1) → 2-Acyl-sn-glycero-3-phosphoethanolamine (n-C18:1) + H+ + Octadecenoate (n-C18:1)  (periplasm)

69. Phospholipase A1 (phosphatidylglycerol, n-C12:0) (periplasm) (PLIPA1G120pp)
   H2O + Phosphatidylglycerol (didodecanoyl, n-C12:0) → 2-Acyl-sn-glycero-3-phosphoglycerol (n-C12:0) + Dodecanoate (n-C12:0) + H+  (periplasm)

70. Phospholipase A1 (phosphatidylglycerol, n-C14:0) (periplasm) (PLIPA1G140pp)
   H2O + Phosphatidylglycerol (ditetradecanoyl, n-C14:0) → 2-Acyl-sn-glycero-3-phosphoglycerol (n-C14:0) + H+ + Tetradecanoate (n-C14:0)  (periplasm)

71. Phospholipase A1 (phosphatidylglycerol, n-C14:1) (periplasm) (PLIPA1G141pp)
   H2O + Phosphatidylglycerol (ditetradec-7-enoyl, n-C14:1) → 2-Acyl-sn-glycero-3-phosphoglycerol (n-C14:1) + H+ + Tetradecenoate (n-C14:1)  (periplasm)

72. Phospholipase A1 (phosphatidylglycerol, n-C16:1) (periplasm) (PLIPA1G161pp)
   H2O + Phosphatidylglycerol (dihexadec-9-enoyl, n-C16:1) → 2-Acyl-sn-glycero-3-phosphoglycerol (n-C16:1) + H+ + Hexadecenoate (n-C16:1)  (periplasm)

73. Phospholipase A2 (phosphatidate, n-C12:0) (periplasm) (PLIPA2A120pp), EC 3.1.1.4
   H2O + 1,2-didodecanoyl-sn-glycerol 3-phosphate → 1-dodecanoyl-sn-glycerol 3-phosphate + Dodecanoate (n-C12:0) + H+  (periplasm)

74. Lysophospholipase L1 (2-acylglycerophosphotidate, n-C12:0) (periplasm) (LPLIPAL1A120pp), EC 3.1.1.5
   1-dodecanoyl-sn-glycerol 3-phosphate + H2O → Dodecanoate (n-C12:0) + Glycerol 3-phosphate + H+  (periplasm)

75. Phospholipase A2 (phosphatidate, n-C14:0) (periplasm) (PLIPA2A140pp), EC 3.1.1.4
   H2O + 1,2-ditetradecanoyl-sn-glycerol 3-phosphate → 1-tetradecanoyl-sn-glycerol 3-phosphate + H+ + Tetradecanoate (n-C14:0)  (periplasm)

76. Lysophospholipase L1 (2-acylglycerophosphotidate, n-C14:0) (periplasm) (LPLIPAL1A140pp), EC 3.1.1.5
   1-tetradecanoyl-sn-glycerol 3-phosphate + H2O → Glycerol 3-phosphate + H+ + Tetradecanoate (n-C14:0)  (periplasm)

77. Phospholipase A2 (phosphatidate, n-C14:1) (periplasm) (PLIPA2A141pp), EC 3.1.1.4
   H2O + 1,2-ditetradec-7-enoyl-sn-glycerol 3-phosphate → 1-tetradec-7-enoyl-sn-glycerol 3-phosphate + H+ + Tetradecenoate (n-C14:1)  (periplasm)

78. Lysophospholipase L1 (2-acylglycerophosphotidate, n-C14:1) (periplasm) (LPLIPAL1A141pp), EC 3.1.1.5
   1-tetradec-7-enoyl-sn-glycerol 3-phosphate + H2O → Glycerol 3-phosphate + H+ + Tetradecenoate (n-C14:1)  (periplasm)

79. Phospholipase A2 (phosphatidate, n-C16:0) (periplasm) (PLIPA2A160pp), EC 3.1.1.4
   H2O + 1,2-dihexadecanoyl-sn-glycerol 3-phosphate → 1-hexadecanoyl-sn-glycerol 3-phosphate + H+ + Hexadecanoate (n-C16:0)  (periplasm)

80. Lysophospholipase L1 (2-acylglycerophosphotidate, n-C16:0) (periplasm) (LPLIPAL1A160pp), EC 3.1.1.5
   1-hexadecanoyl-sn-glycerol 3-phosphate + H2O → Glycerol 3-phosphate + H+ + Hexadecanoate (n-C16:0)  (periplasm)

81. Phospholipase A2 (phosphatidate, n-C16:1) (periplasm) (PLIPA2A161pp)
   H2O + 1,2-dihexadec-9-enoyl-sn-glycerol 3-phosphate → 1-hexadec-9-enoyl-sn-glycerol 3-phosphate + H+ + Hexadecenoate (n-C16:1)  (periplasm)

82. Lysophospholipase L1 (2-acylglycerophosphotidate, n-C16:1) (periplasm) (LPLIPAL1A161pp)
   1-hexadec-9-enoyl-sn-glycerol 3-phosphate + H2O → Glycerol 3-phosphate + H+ + Hexadecenoate (n-C16:1)  (periplasm)